Organism: Calamus simplicifolius
Source: MapMan bin assignment (PLAZA 5.0)

Genes assigned to this bin (1):
- CALSI_Maker00036627

MapMan bin: Protein translocation > chloroplast > thylakoid membrane Tat translocation system > component cpTatC
Identifier: 23.1.6.1
Parent bin: Protein translocation > chloroplast > thylakoid membrane Tat translocation system
